Carbohydrate-active enzymes of one genome, by CAZy family (locus or protein name [GenBank protein]).
Glycoside Hydrolases (GH) in 22 proteins; GlycosylTransferases (GT) in 35 proteins; Polysaccharide Lyases (PL) in 2 proteins; Carbohydrate Esterases (CE) in 3 proteins; Carbohydrate-Binding Modules (CBM) in 8 proteins

GH1 (2): BB313_04380 [ASA85701.1]; BB313_05760 [ASA86978.1]
GH2 (1): BB313_03920 [ASA85611.1]
GH3 (1): BB313_03955 [ASA85618.1]
GH13 (3): BB313_03970 [ASA85621.1]; BB313_01475 (TreC) [ASA85188.1]; BB313_09630 [ASA86681.1]
GH23 (1): BB313_05610 [ASA85936.1]
GH25 (2): BB313_04205 [ASA85667.1]; BB313_00880 [ASA85081.1]
GH32 (1): BB313_08670 [ASA86502.1]
GH33 (1): BB313_09670 [ASA86689.1]
GH36 (1): BB313_02915 [ASA85429.1]
GH73 (3): BB313_00910 [ASA85087.1]; BB313_09565 [ASA86670.1]; BB313_06285 [ASA86058.1]
GH77 (1): BB313_07465 (MalQ) [ASA86277.1]
GHnc (2): BB313_10840 [ASA86904.1]; BB313_00855 [ASA85076.1]
GT1 (3): BB313_06105 [ASA86023.1]; BB313_03790 [ASA86966.1]; BB313_06110 (fragment) [ASA86024.1]
GT2 (11): BB313_07350 [ASA86255.1]; BB313_07545 [ASA86292.1]; BB313_07385 [ASA86262.1]; BB313_07345 (fragment) [ASA86986.1]; BB313_06090 [ASA86020.1]; BB313_07990 (fragment) [ASA86371.1]; BB313_06095 [ASA86021.1]; BB313_07380 [ASA86261.1]; BB313_07655 [ASA86311.1]; BB313_02735 [ASA85398.1]; BB313_07330 [ASA86252.1]
GT4 (5): BB313_07325 [ASA86251.1]; BB313_03980 [ASA85623.1]; BB313_03975 [ASA85622.1]; BB313_07510 (GtfA) [ASA86286.1]; BB313_07390 [ASA86263.1]
GT5 (1): BB313_04705 [ASA85765.1]
GT8 (5): BB313_07550 [ASA86989.1]; BB313_04485 [ASA85722.1]; BB313_07555 [ASA86293.1]; BB313_07505 (GtfB) [ASA86285.1]; BB313_07560 [ASA86294.1]
GT28 (1): BB313_03155 [ASA85475.1]
GT35 (1): BB313_07460 [ASA86276.1]
GT51 (3): BB313_01285 [ASA85151.1]; BB313_02065 [ASA85285.1]; BB313_10250 [ASA86793.1]
GT100 (1): BB313_06085 [ASA86019.1]
GT101 (1): BB313_07540 [ASA86291.1]
GT113 (1): BB313_07565 [ASA86295.1]
GT119 (2): BB313_04230 [ASA85672.1]; BB313_03550 [ASA85549.1]
PL12 (1): BB313_09540 (fragment) [ASA86666.1]
CE4 (1): BB313_04545 [ASA85733.1]
CE7 (1): BB313_00285 [ASA84987.1]
CE9 (1): BB313_01905 (NagA) [ASA85253.1]
CBM41+CBM41+CBM48+GH13 (1): BB313_06610 [ASA86121.1]
CBM41+CBM48+GH13 (1): BB313_04685 (PulA) [ASA85761.1]
CBM48+GH13 (1): BB313_04690 [ASA85762.1]
CBM50 (2): BB313_10845 [ASA86905.1]; BB313_00240 [ASA84978.1]
CBM70+PL8 (1): BB313_06515 [ASA86103.1]

Together, these records describe Streptococcus agalactiae SG-M50.